Carbohydrate-active enzymes of one genome, by CAZy family (locus or protein name [GenBank protein]).
Glycoside Hydrolases (GH) in 38 proteins; GlycosylTransferases (GT) in 29 proteins; Polysaccharide Lyases (PL) in 3 proteins; Carbohydrate Esterases (CE) in 2 proteins; Carbohydrate-Binding Modules (CBM) in 11 proteins

GH1
  K6971_01000 [QZT25493.1]
  K6971_04810 (LacG) [QZT26171.1]
  K6971_06840 [QZT24716.1]
  K6971_09565 [QZT25242.1]
GH2
  K6971_05345 (UidA) [QZT24435.1]
GH3
  K6971_05305 [QZT24427.1]
  K6971_09865 [QZT26271.1]
  K6971_05310 [QZT24428.1]
  K6971_09875 [QZT25299.1]
GH4
  K6971_09570 [QZT25243.1]
GH13
  K6971_07150 [QZT24776.1]
  K6971_07155 (GtfA) [QZT24777.1]
  K6971_01185 (TreC) [QZT25527.1]
GH16+GH20
  K6971_03330 [QZT25895.1]
GH20
  K6971_08805 [QZT25095.1]
GH23
  K6971_04340 [QZT26083.1]
GH25
  K6971_02845 [QZT25810.1]
GH32
  K6971_08370 [QZT25013.1]
  K6971_06135 [QZT24586.1]
GH35
  K6971_02500 [QZT25745.1]
GH36
  K6971_07175 [QZT24780.1]
  K6971_00950 [QZT25484.1]
GH38
  K6971_08815 [QZT25097.1]
GH73
  K6971_05930 (fragment) [QZT26258.1]
GH77
  K6971_09800 (MalQ) [QZT25285.1]
  K6971_02185 (MalQ) [QZT25700.1]
GH85+CBM32
  K6971_08830 [QZT25100.1]
GH88
  K6971_05605 [QZT24485.1]
GH92
  K6971_08825 [QZT25099.1]
GH125
  K6971_08820 [QZT25098.1]
GH136
  K6971_01115 [QZT25514.1]
GH170
  K6971_09560 [QZT26269.1]
  K6971_08870 [QZT25107.1]
GH185
  K6971_01110 [QZT25513.1]
GT2
  K6971_08680 [QZT25072.1]
  K6971_03080 [QZT25854.1]
  K6971_04675 [QZT26148.1]
  K6971_05880 [QZT24537.1]
  K6971_05865 [QZT24534.1]
  K6971_01920 (fragment) [QZT25661.1]
  K6971_03085 [QZT25855.1]
  K6971_09860 [QZT25297.1]
  K6971_05915 [QZT24543.1]
GT4
  K6971_05920 [QZT24544.1]
  K6971_03060 [QZT25850.1]
  K6971_06290 [QZT24616.1]
  K6971_05870 [QZT24535.1]
  K6971_06295 [QZT24617.1]
  K6971_05875 [QZT24536.1]
  K6971_03065 [QZT25851.1]
GT5
  K6971_04720 (GlgA) [QZT26156.1]
GT8
  K6971_05885 [QZT24538.1]
GT28
  K6971_02640 [QZT25770.1]
GT35
  K6971_02190 (GlgP) [QZT25701.1]
  K6971_06630 (GlgP) [QZT24675.1]
GT51
  K6971_02270 (Pbp1A) [QZT25715.1]
  K6971_09140 (Pbp2A) [QZT25160.1]
  K6971_00730 (Pbp1B) [QZT25442.1]
GT100
  K6971_03100 [QZT25857.1]
GT119
  K6971_02860 [QZT25813.1]
  K6971_06950 [QZT24737.1]
GTnc
  K6971_03070 [QZT25852.1]
  K6971_05855 [QZT24532.1]
PL8
  K6971_05575 (fragment) [QZT24479.1]
PL12
  K6971_05560 [QZT24476.1]
CE4
  K6971_07545 [QZT24851.1]
CE9
  K6971_05780 (NagA) [QZT24519.1]
CBM32
  K6971_09680 [QZT25264.1]
CBM41+CBM41+GH13+CBM41+CBM41+CBM48+GH13
  K6971_09505 [QZT25231.1]
CBM48+GH13
  K6971_04725 (GlgB) [QZT26157.1]
CBM50
  K6971_01180 [QZT25526.1]
  K6971_09975 [QZT26272.1]
  K6971_01560 [QZT25592.1]
CBM68+CBM48+GH13
  K6971_09830 (PulA) [QZT25291.1]
CBM70+PL8
  K6971_05580 (fragment) [QZT24480.1]

This is Streptococcus suis Transconjugant cDY107.